Nucleotide metabolism > pyrimidines > de novo biosynthesis > carbamoyl phosphate synthetase heterodimer > small subunit
Utricularia gibba, MapMan bin assignment (PLAZA 5.0)

Identifier: 6.2.1.1.2
Parent bin: Nucleotide metabolism > pyrimidines > de novo biosynthesis > carbamoyl phosphate synthetase heterodimer

Genes assigned to this bin (1):
- unitig_699.g19714
